A KEGG organism pathway
Organism: Geminocystis sp. NIES-3708 (Prokaryotes > Bacteria > Cyanobacteriota > Geminocystis)
Genes are placed on KEGG's reference pathway by orthology. The organism may not use every step.

Reaction sequence 1:
Step 1: UMP <=> UDP. ATP + UMP <=> ADP + UDP (R00158, EC 2.7.4.22). Catalysed by uridylate kinase: GM3708_2019.
Step 2: UDP <=> UTP. ATP + UDP <=> ADP + UTP (R00156, EC 2.7.4.6). Catalysed by nucleoside-diphosphate kinase: GM3708_3291.
Step 3: UTP => CTP. ATP + UTP + Ammonia <=> ADP + Orthophosphate + CTP (R00571, EC 6.3.4.2). Catalysed by CTP synthase: GM3708_523. Alternatively: ATP + UTP + L-Glutamine + H2O <=> ADP + Orthophosphate + CTP + L-Glutamate (R00573, EC 6.3.4.2). Catalysed by CTP synthase: GM3708_523.
Step 4: CTP <=> CDP. ATP + CDP <=> ADP + CTP (R00570, EC 2.7.4.6). Catalysed by nucleoside-diphosphate kinase: GM3708_3291.

Reaction sequence 2:
Step 1: ADP => dADP. dADP + Thioredoxin disulfide + H2O <=> Thioredoxin + ADP (R02017, EC 1.17.4.1). Catalysed by ribonucleoside-diphosphate reductase alpha chain: GM3708_312; ribonucleoside-diphosphate reductase beta chain: GM3708_487.
Step 2: dADP => dATP. ATP + dADP <=> ADP + dATP (R01137, EC 2.7.4.6). Catalysed by nucleoside-diphosphate kinase: GM3708_3291.
Step 3: New starting compound: GDP => dGDP. dGDP + Thioredoxin disulfide + H2O <=> GDP + Thioredoxin (R02019, EC 1.17.4.1). Catalysed by ribonucleoside-diphosphate reductase alpha chain: GM3708_312; ribonucleoside-diphosphate reductase beta chain: GM3708_487.
Step 4: dGDP => dGTP. ATP + dGDP <=> ADP + dGTP (R01857, EC 2.7.4.6). Catalysed by nucleoside-diphosphate kinase: GM3708_3291.
Step 5: New starting compound: CDP => dCDP. dCDP + Thioredoxin disulfide + H2O <=> Thioredoxin + CDP (R02024, EC 1.17.4.1). Catalysed by ribonucleoside-diphosphate reductase alpha chain: GM3708_312; ribonucleoside-diphosphate reductase beta chain: GM3708_487.
Step 6: dCDP <=> dCTP. ATP + dCDP <=> ADP + dCTP (R02326, EC 2.7.4.6). Catalysed by nucleoside-diphosphate kinase: GM3708_3291.
Step 7: New starting compound: UDP => dUDP. dUDP + Thioredoxin disulfide + H2O <=> Thioredoxin + UDP (R02018, EC 1.17.4.1). Catalysed by ribonucleoside-diphosphate reductase alpha chain: GM3708_312; ribonucleoside-diphosphate reductase beta chain: GM3708_487.
Step 8: dUDP <=> dUTP. ATP + dUDP <=> ADP + dUTP (R02331, EC 2.7.4.6). Catalysed by nucleoside-diphosphate kinase: GM3708_3291.

Reaction sequence 3:
Step 1: L-Glutamine => Carbamoyl phosphate. 2 ATP + L-Glutamine + HCO3- + H2O <=> 2 ADP + Orthophosphate + L-Glutamate + Carbamoyl phosphate (R00575, EC 6.3.5.5). Catalysed by carbamoyl-phosphate synthase large subunit: GM3708_3397; carbamoyl-phosphate synthase small subunit: GM3708_1516.
Step 2: Carbamoyl phosphate => N-Carbamoyl-L-aspartate. Carbamoyl phosphate + L-Aspartate <=> Orthophosphate + N-Carbamoyl-L-aspartate (R01397, EC 2.1.3.2). Catalysed by aspartate carbamoyltransferase catalytic subunit: GM3708_2164.
Step 3: N-Carbamoyl-L-aspartate <=> (S)-Dihydroorotate. (S)-Dihydroorotate + H2O <=> N-Carbamoyl-L-aspartate (R01993, EC 3.5.2.3). Catalysed by dihydroorotase: GM3708_2246, GM3708_2568.
Step 4: (S)-Dihydroorotate <=> Orotate. (S)-Dihydroorotate + Quinone <=> Orotate + Hydroquinone (R01868, EC 1.3.5.2). Catalysed by dihydroorotate dehydrogenase: GM3708_3283.
Step 5: Orotate + 5-Phospho-alpha-D-ribose 1-diphosphate <=> Orotidine 5'-phosphate. Orotidine 5'-phosphate + Diphosphate <=> Orotate + 5-Phospho-alpha-D-ribose 1-diphosphate (R01870, EC 2.4.2.10). Catalysed by orotate phosphoribosyltransferase: GM3708_2502.
Step 6: Orotidine 5'-phosphate => UMP. Orotidine 5'-phosphate <=> UMP + CO2 (R00965, EC 4.1.1.23). Catalysed by orotidine-5'-phosphate decarboxylase: GM3708_979.

Reaction sequence 4 (genes listed for only part of it):
Step 1: UDP => dUDP. Reaction R02018 (GM3708_312, GM3708_487), as in step 7 of reaction sequence 2.
Step 2: dUDP <=> dUTP. Reaction R02331 (GM3708_3291), as in step 8 of reaction sequence 2.
Step 3: dUTP => dUMP. Reaction R02100. No gene is listed for this step.
Step 4: dUMP => dTMP. 5,10-Methylenetetrahydrofolate + dUMP + NADPH + H+ <=> Tetrahydrofolate + dTMP + NADP+ (R06613, EC 2.1.1.148). Catalysed by thymidylate synthase (FAD): GM3708_859.
Step 5: dTMP => dTDP. ATP + dTMP <=> ADP + dTDP (R02094, EC 2.7.4.9). Catalysed by dTMP kinase: GM3708_1252.
Step 6: dTDP <=> dTTP. ATP + dTDP <=> ADP + dTTP (R02093, EC 2.7.4.6). Catalysed by nucleoside-diphosphate kinase: GM3708_3291.

Further reactions:
- Uracil => UMP. UMP + Diphosphate <=> Uracil + 5-Phospho-alpha-D-ribose 1-diphosphate (R00966, EC 2.4.2.9). Catalysed by uracil phosphoribosyltransferase: GM3708_675; pyrimidine operon attenuation protein / uracil phosphoribosyltransferase: GM3708_658.
- UMP => Uridine. UMP + H2O <=> Uridine + Orthophosphate (R00963, EC 3.1.3.5). Catalysed by 5'/3'-nucleotidase: GM3708_1821; 2',3'-cyclic-nucleotide 2'-phosphodiesterase / 3'-nucleotidase / 5'-nucleotidase: GM3708_2048.
- dUMP => dUDP. ATP + dUMP <=> ADP + dUDP (R02098, EC 2.7.4.9). Catalysed by dTMP kinase: GM3708_1252.
- dUMP => Deoxyuridine. dUMP + H2O <=> Deoxyuridine + Orthophosphate (R02102, EC 3.1.3.5). Catalysed by 5'/3'-nucleotidase: GM3708_1821; 2',3'-cyclic-nucleotide 2'-phosphodiesterase / 3'-nucleotidase / 5'-nucleotidase: GM3708_2048.
- dTMP => Thymidine. dTMP + H2O <=> Thymidine + Orthophosphate (R01569, EC 3.1.3.5). Catalysed by 5'/3'-nucleotidase: GM3708_1821; 2',3'-cyclic-nucleotide 2'-phosphodiesterase / 3'-nucleotidase / 5'-nucleotidase: GM3708_2048.
- dTTP => dTMP. dTTP + H2O <=> dTMP + Diphosphate (R11323, EC 3.6.1.-). Catalysed by nucleoside triphosphate pyrophosphatase: GM3708_640.
- UTP => UMP. UTP + H2O <=> UMP + Diphosphate (R00662, EC 3.6.1.-). Catalysed by nucleoside triphosphate pyrophosphatase: GM3708_640.
- CTP => CMP. CTP + H2O <=> CMP + Diphosphate (R00515, EC 3.6.1.-). Catalysed by nucleoside triphosphate pyrophosphatase: GM3708_640.
- Cytosine => Uracil. Cytosine + H2O <=> Uracil + Ammonia (R00974, EC 3.5.4.1). Catalysed by cytosine/creatinine deaminase: GM3708_297.
- CMP => Cytidine. CMP + H2O <=> Cytidine + Orthophosphate (R00511, EC 3.1.3.5). Catalysed by 5'/3'-nucleotidase: GM3708_1821; 2',3'-cyclic-nucleotide 2'-phosphodiesterase / 3'-nucleotidase / 5'-nucleotidase: GM3708_2048.
- CMP <=> CDP. ATP + CMP <=> ADP + CDP (R00512, EC 2.7.4.25). Catalysed by pantoate ligase / CMP/dCMP kinase: GM3708_80.
- dCMP => dUMP. dCMP + H2O <=> dUMP + Ammonia (R01663, EC 3.5.4.12). Catalysed by dCMP deaminase: GM3708_3240.
- dCMP => Deoxycytidine. dCMP + H2O <=> Deoxycytidine + Orthophosphate (R01664, EC 3.1.3.5). Catalysed by 5'/3'-nucleotidase: GM3708_1821; 2',3'-cyclic-nucleotide 2'-phosphodiesterase / 3'-nucleotidase / 5'-nucleotidase: GM3708_2048.
- dCMP <=> dCDP. ATP + dCMP <=> ADP + dCDP (R01665, EC 2.7.4.25). Catalysed by pantoate ligase / CMP/dCMP kinase: GM3708_80.
- 2'-Deoxy-5-hydroxymethylcytidine-5'-diphosphate => 2'-Deoxy-5-hydroxymethylcytidine-5'-triphosphate. 2'-Deoxy-5-hydroxymethylcytidine-5'-diphosphate + ATP <=> 2'-Deoxy-5-hydroxymethylcytidine-5'-triphosphate + ADP (R00139, EC 2.7.4.6). Catalysed by nucleoside-diphosphate kinase: GM3708_3291.
- 5-Methylcytosine => Thymine. 5-Methylcytosine + H2O <=> Thymine + Ammonia (R01411, EC 3.5.4.1). Catalysed by cytosine/creatinine deaminase: GM3708_297.
- 2',3'-Cyclic UMP => 3'-UMP. 2',3'-Cyclic UMP + H2O <=> 3'-UMP (R03538, EC 3.1.4.16). Catalysed by 2',3'-cyclic-nucleotide 2'-phosphodiesterase / 3'-nucleotidase / 5'-nucleotidase: GM3708_2048.
- 3'-UMP => Uridine. 3'-UMP + H2O <=> Uridine + Orthophosphate (R01877, EC 3.1.3.6). Catalysed by 5'/3'-nucleotidase: GM3708_1821; 2',3'-cyclic-nucleotide 2'-phosphodiesterase / 3'-nucleotidase / 5'-nucleotidase: GM3708_2048.
- 2',3'-Cyclic CMP => 3'-CMP. 2',3'-Cyclic CMP + H2O <=> 3'-CMP (R03929, EC 3.1.4.16). Catalysed by 2',3'-cyclic-nucleotide 2'-phosphodiesterase / 3'-nucleotidase / 5'-nucleotidase: GM3708_2048.
- 3'-CMP => Cytidine. 3'-CMP + H2O <=> Cytidine + Orthophosphate (R02370, EC 3.1.3.6). Catalysed by 5'/3'-nucleotidase: GM3708_1821; 2',3'-cyclic-nucleotide 2'-phosphodiesterase / 3'-nucleotidase / 5'-nucleotidase: GM3708_2048.

This pathway is Pyrimidine metabolism - Geminocystis sp. NIES-3708.
KEGG pathway gee00240
Class: Metabolism > Nucleotide metabolism

Modules complete in this genome:
- Pyrimidine ribonucleotide biosynthesis, UMP => UDP/UTP,CDP/CTP (M00052)
- Deoxyribonucleotide biosynthesis, ADP/GDP/CDP/UDP => dATP/dGTP/dCTP/dUTP (M00053)
